L-methionine biosynthesis via de novo pathway in Pseudopedobacter saltans DSM 12145

Class: Amino-acid biosynthesis. Proteins placed by automatic annotation (unreviewed entries).

Sub-pathway: L-homocysteine from O-succinyl-L-homoserine
Step 1 of 1. Genes: metZ (Pedsa_0233, F0SEF4)
  O-succinyl-L-homoserine + hydrogen sulfide = L-homocysteine + succinate [RHEA:27826]

Sub-pathway: L-homoserine from L-aspartate
Step 1 of 3: aspartate kinase (EC 2.7.2.4). Genes: Pedsa_1481 (F0S597), Pedsa_0917 (F0SAB2)
  L-aspartate + ATP = 4-phospho-L-aspartate + ADP [RHEA:23776]
Step 1 of 3: aspartate kinase (EC 2.7.2.4); homoserine dehydrogenase (EC 1.1.1.3). Genes: Pedsa_3397 (F0SDE8)
  L-aspartate + ATP = 4-phospho-L-aspartate + ADP [RHEA:23776]
  L-homoserine + NAD(+) = L-aspartate 4-semialdehyde + NADH + H(+) [RHEA:15757]
  L-homoserine + NADP(+) = L-aspartate 4-semialdehyde + NADPH + H(+) [RHEA:15761]
Step 2 of 3: aspartate-semialdehyde dehydrogenase (EC 1.2.1.11). Genes: asd (Pedsa_3832, F0S787)
  L-aspartate 4-semialdehyde + phosphate + NADP(+) = 4-phospho-L-aspartate + NADPH + H(+) [RHEA:24284]
Step 3 of 3: homoserine dehydrogenase (EC 1.1.1.3). Genes: Pedsa_1157 (F0SCC9)
  L-homoserine + NADP(+) = L-aspartate 4-semialdehyde + NADPH + H(+) [RHEA:15761]

Sub-pathway: L-methionine from L-homocysteine (MetE route)
Step 1 of 1: 5-methyltetrahydropteroyltriglutamate--homocysteine S-methyltransferase (EC 2.1.1.14). Genes: metE (Pedsa_0990, F0SAW6)
  5-methyltetrahydropteroyltri-L-glutamate + L-homocysteine = tetrahydropteroyltri-L-glutamate + L-methionine [RHEA:21196]

Sub-pathway: L-methionine from L-homocysteine (MetH route)
Step 1 of 1: methionine synthase (EC 2.1.1.13). Genes: Pedsa_3416 (F0SDG7)
  (6S)-5-methyl-5,6,7,8-tetrahydrofolate + L-homocysteine = (6S)-5,6,7,8-tetrahydrofolate + L-methionine [RHEA:11172]

Sub-pathway: O-acetyl-L-homoserine from L-homoserine
Step 1 of 1: homoserine O-acetyltransferase (EC 2.3.1.31). Genes: metAA (Pedsa_2660, F0S688)
  L-homoserine + acetyl-CoA = O-acetyl-L-homoserine + CoA [RHEA:13701]
